5-phospho-alpha-D-ribose 1-diphosphate biosynthesis in Naumovozyma castellii

Class: Metabolic intermediate biosynthesis. Proteins placed by automatic annotation (unreviewed entries).

Sub-pathway: 5-phospho-alpha-D-ribose 1-diphosphate from D-ribose 5-phosphate (route I)
Step 1 of 1: ribose-phosphate diphosphokinase (EC 2.7.6.1). Genes: NCAS0A02620 (NCAS_0A02620, G0V5T2), NCAS0A12560 (NCAS_0A12560, G0V8L5), NCAS0A14380 (NCAS_0A14380, G0V946), NCAS0C03590 (NCAS_0C03590, G0VCY8)
  D-ribose 5-phosphate + ATP = 5-phospho-alpha-D-ribose 1-diphosphate + AMP + H(+) [RHEA:15609]
